# Oxidative phosphorylation - Gavia stellata (red-throated loon)
KEGG pathway gste00190
Organism: Gavia stellata (red-throated loon) (Eukaryotes > Animals > Birds > other Neoaves)
The steps and any description are KEGG's general ones. This genome's genes are matched to them by orthology.
Only part of this genome's gene assignments is listed here.
Class: Metabolism > Energy metabolism

Reactions:
  Succinate + Quinone => Fumarate + Hydroquinone. Quinone + Succinate <=> Hydroquinone + Fumarate (R02164, EC 1.3.5.1). Catalysed by succinate dehydrogenase (ubiquinone) flavoprotein subunit: 104257646; succinate dehydrogenase (ubiquinone) iron-sulfur subunit: SDHB (104257550); succinate dehydrogenase (ubiquinone) cytochrome b560 subunit: SDHC (104261185); succinate dehydrogenase (ubiquinone) membrane anchor subunit: SDHD (104252139).
  Ubiquinone + NADH + H+ => Ubiquinol + NAD+. Ubiquinone + NADH + H+ + 4 H+ <=> Ubiquinol + NAD+ + 4 H+ (R11945, EC 7.1.1.2). Catalysed by NADH-ubiquinone oxidoreductase chain 1: ND1 (3416060); NADH-ubiquinone oxidoreductase chain 2: ND2 (3416061); NADH-ubiquinone oxidoreductase chain 3: ND3 (3416054); NADH-ubiquinone oxidoreductase chain 4: ND4 (3416056); NADH-ubiquinone oxidoreductase chain 4L: ND4L (3416055); NADH-ubiquinone oxidoreductase chain 5: ND5 (3416057); NADH-ubiquinone oxidoreductase chain 6: ND6 (3416059); NADH dehydrogenase (ubiquinone) Fe-S protein 1: NDUFS1 (104258253); NADH dehydrogenase (ubiquinone) Fe-S protein 3: NDUFS3 (104251239); NADH dehydrogenase (ubiquinone) Fe-S protein 7: NDUFS7 (104253184); NADH dehydrogenase (ubiquinone) flavoprotein 2: NDUFV2 (104263915).
  Ubiquinone + Succinate <=> Ubiquinol + Fumarate (R13223, EC 1.3.5.1). Catalysed by succinate dehydrogenase (ubiquinone) flavoprotein subunit: 104257646; succinate dehydrogenase (ubiquinone) iron-sulfur subunit: SDHB.

Other genes on the map:
  104261545: ubiquinol-cytochrome c reductase iron-sulfur subunit [K00411; EC 7.1.1.8]
  CYTB (3416058): ubiquinol-cytochrome c reductase cytochrome b subunit [K00412]
  104262197: ubiquinol-cytochrome c reductase core subunit 1 [K00414]
  104260154: ubiquinol-cytochrome c reductase core subunit 2 [K00415]
  104252709: ubiquinol-cytochrome c reductase subunit 7 [K00417]
  104260446: ubiquinol-cytochrome c reductase subunit 8 [K00418]
  ATP4B (104260403): H+/K+-exchanging ATPase subunit beta [K01543; EC 7.2.2.19]
  ATP12A (104254118): non-gastric H+/K+-exchanging ATPase [K01544; EC 7.2.2.19]
  ATP8 (3416064): F-type H+-transporting ATPase subunit 8 [K02125]
  ATP6 (3416065): F-type H+-transporting ATPase subunit a [K02126]
  ATP5PB (104252099): F-type H+-transporting ATPase subunit b [K02127]
  ATP5MC1 (104253137): F-type H+-transporting ATPase subunit c [K02128]
  ATP5MF (104254252): F-type H+-transporting ATPase subunit f [K02130]
  ATP5PF (104263361): F-type H+-transporting ATPase subunit 6 [K02131]
  ATP5F1A (104251154): F-type H+-transporting ATPase subunit alpha [K02132]
  ATP5F1E (104250887): F-type H+-transporting ATPase subunit epsilon [K02135]
  ATP5F1C (104255870): F-type H+-transporting ATPase subunit gamma [K02136]
  ATP5PO (104258950): F-type H+-transporting ATPase subunit O [K02137]
  ATP5PD (104251770): F-type H+-transporting ATPase subunit d [K02138]
  ATP6V1H (104251466): V-type H+-transporting ATPase subunit H [K02144]
  ATP6V1A (104252747): V-type H+-transporting ATPase subunit A [K02145; EC 7.1.2.2]
  ATP6V1B2 (104263052): V-type proton ATPase subunit B, brain isoform [K02147]
  ATP6V1C2 (104256900): V-type H+-transporting ATPase subunit C [K02148]
  ATP6V1C1 (104258618): V-type H+-transporting ATPase subunit C [K02148]
  ATP6V1D (104257577): V-type H+-transporting ATPase subunit D [K02149]
  ATP6V1E1 (104261475): V-type H+-transporting ATPase subunit E [K02150]
  ATP6V1G1 (104256541): V-type H+-transporting ATPase subunit G [K02152]
  ATP6V1G3 (104261175): V-type H+-transporting ATPase subunit G [K02152]
  ATP6V0E1 (104256913): V-type H+-transporting ATPase subunit e [K02153]
  ATP6V0A2 (104252266): V-type proton ATPase 116 kDa subunit a isoform 2 [K02154]
  ATP6V0A4 (104258517): V-type proton ATPase 116 kDa subunit a isoform 4 [K02154]
  ATP6V0A1 (104261993): V-type proton ATPase 116 kDa subunit a isoform 1 isoform X1 [K02154]
  ATP6V0C (104252888): V-type H+-transporting ATPase 16kDa proteolipid subunit [K02155]
  COX1 (3416062): cytochrome c oxidase subunit 1 [K02256; EC 7.1.1.9]
  104256626: heme o synthase [K02257; EC 2.5.1.141]
  104264757: cytochrome c oxidase assembly protein subunit 11 [K02258]
  COX15 (104250567): heme a synthase [K02259; EC 1.17.99.9]
  COX2 (3416063): cytochrome c oxidase subunit 2 [K02261]
  COX3 (3416066): cytochrome c oxidase subunit 3 [K02262]
  104264625: cytochrome c oxidase subunit 4 [K02263]
  104250320: cytochrome c oxidase subunit 5a [K02264]
  104264365: cytochrome c oxidase subunit 6a [K02266]
  104257252: cytochrome c oxidase subunit 6c [K02268]
  104261961: cytochrome c oxidase subunit 7b [K02271]
  104254253: cytochrome c oxidase subunit 7c [K02272]
  ATP6V0B (104259485): V-type H+-transporting ATPase 21kDa proteolipid subunit [K03661]
  ATP6AP1 (104258392): V-type H+-transporting ATPase S1 subunit [K03662]
  NDUFS6 (104252486): NADH dehydrogenase (ubiquinone) Fe-S protein 6 [K03939]
  NDUFV3 (104251550): NADH dehydrogenase (ubiquinone) flavoprotein 3 [K03944]
  NDUFA2 (104260708): NADH dehydrogenase (ubiquinone) 1 alpha subcomplex subunit 2 [K03946]
  NDUFA4 (104252993): NADH dehydrogenase (ubiquinone) 1 alpha subcomplex subunit 4 [K03948]
  COXFA4 (104257001): NADH dehydrogenase (ubiquinone) 1 alpha subcomplex subunit 4 [K03948]
  NDUFA5 (104251646): NADH dehydrogenase (ubiquinone) 1 alpha subcomplex subunit 5 [K03949]
  NDUFA6 (104252168): NADH dehydrogenase (ubiquinone) 1 alpha subcomplex subunit 6 [K03950]
  104260359: NADH dehydrogenase (ubiquinone) 1 alpha subcomplex subunit 6 [K03950]
  NDUFA8 (104259426): NADH dehydrogenase (ubiquinone) 1 alpha subcomplex subunit 8 [K03952]
  NDUFA9 (104260944): NADH dehydrogenase (ubiquinone) 1 alpha subcomplex subunit 9 [K03953]
  NDUFA10 (104250356): NADH dehydrogenase (ubiquinone) 1 alpha subcomplex subunit 10 [K03954]
  NDUFA11 (104262237): NADH dehydrogenase (ubiquinone) 1 alpha subcomplex subunit 11 [K03956]
  NDUFB1 (104250207): NADH dehydrogenase (ubiquinone) 1 beta subcomplex subunit 1 [K03957]
  NDUFB3 (104255017): NADH dehydrogenase (ubiquinone) 1 beta subcomplex subunit 3 [K03959]
  NDUFB4 (104257353): NADH dehydrogenase (ubiquinone) 1 beta subcomplex subunit 4 [K03960]
  NDUFB5 (104252299): NADH dehydrogenase (ubiquinone) 1 beta subcomplex subunit 5 [K03961]
  NDUFB8 (104252166): NADH dehydrogenase (ubiquinone) 1 beta subcomplex subunit 8 [K03964]
  NDUFB9 (104252081): NADH dehydrogenase (ubiquinone) 1 beta subcomplex subunit 9 [K03965]
  NDUFB10 (104261912): NADH dehydrogenase (ubiquinone) 1 beta subcomplex subunit 10 [K03966]
  NDUFC2 (104250861): NADH dehydrogenase (ubiquinone) 1 subunit C2 [K03968]
  104263537: cytochrome c [K08738]
  NDUFA12 (104259939): NADH dehydrogenase (ubiquinone) 1 alpha subcomplex subunit 12 [K11352]
  LHPP (104254780): phospholysine phosphohistidine inorganic pyrophosphate phosphatase [K11725; EC 3.6.1.1, 3.1.3.-]

Modules complete in this genome:
  NADH:ubiquinone oxidoreductase, mitochondria (M00142)
  Succinate dehydrogenase (ubiquinone) (M00148)
